Fatty acid biosynthesis - Phycicoccus endophyticus
KEGG pathway pei00061
Organism: Phycicoccus endophyticus (Prokaryotes > Bacteria > Actinomycetota > Phycicoccus)
Derived from the reference map by orthology, which does not show that the pathway is active here.
Class: Metabolism > Lipid metabolism

Fatty acid biosynthesis, initiation (module M00082, partly present)
Step 1: Acetyl-CoA <=> Malonyl-CoA. ATP + Acetyl-CoA + HCO3- <=> ADP + Orthophosphate + Malonyl-CoA (R00742, EC 6.4.1.2). Catalysed by acetyl-CoA/propionyl-CoA/long-chain acyl-CoA carboxylase, biotin carboxylase, biotin carboxyl carrier protein: H9L10_02425.
Step 2: Malonyl-CoA => Malonyl-[acyl-carrier protein]. Malonyl-CoA + Acyl-carrier protein <=> CoA + Malonyl-[acyl-carrier protein] (R01626, EC 2.3.1.39). Catalysed by [acyl-carrier-protein] S-malonyltransferase: H9L10_04615.
Step 3: From the substrate of step 1: Acetyl-CoA => Acetyl-[acyl-carrier protein]. Reaction R01624. No gene is listed for this step.
Step 4: Acetyl-[acyl-carrier protein] + Malonyl-[acyl-carrier protein] => Acetoacetyl-[acp]. Acetyl-[acyl-carrier protein] + Malonyl-[acyl-carrier protein] <=> Acetoacetyl-[acp] + CO2 + Acyl-carrier protein (R04355, EC 2.3.1.179). Catalysed by 3-oxoacyl-[acyl-carrier-protein] synthase II: fabF (H9L10_04600).
- Alternative to steps 3-4: Acetyl-CoA + Malonyl-[acyl-carrier protein] => Acetoacetyl-[acp]. Acetyl-CoA + Malonyl-[acyl-carrier protein] <=> Acetoacetyl-[acp] + CoA + CO2 (R10707, EC 2.3.1.180). Catalysed by 3-oxoacyl-[acyl-carrier-protein] synthase III: H9L10_04610.

Further reactions
- Acetoacetyl-[acp] <=> (3R)-3-Hydroxybutanoyl-[acyl-carrier protein]. (3R)-3-Hydroxybutanoyl-[acyl-carrier protein] + NADP+ <=> Acetoacetyl-[acp] + NADPH + H+ (R04533, EC 1.1.1.100). Catalysed by 3-oxoacyl-[acyl-carrier protein] reductase: H9L10_05675, H9L10_06375, H9L10_13215, fabG (H9L10_13940).
- Butyryl-[acp] + Malonyl-[acyl-carrier protein] => 3-Oxohexanoyl-[acp]. Butyryl-[acp] + Malonyl-[acyl-carrier protein] <=> 3-Oxohexanoyl-[acp] + CO2 + Acyl-carrier protein (R04952, EC 2.3.1.179). Catalysed by 3-oxoacyl-[acyl-carrier-protein] synthase II: fabF.
- 3-Oxohexanoyl-[acp] <=> (3R)-3-Hydroxyhexanoyl-[acyl-carrier protein]. (3R)-3-Hydroxyhexanoyl-[acyl-carrier protein] + NADP+ <=> 3-Oxohexanoyl-[acp] + NADPH + H+ (R04953, EC 1.1.1.100). Catalysed by 3-oxoacyl-[acyl-carrier protein] reductase: H9L10_05675, H9L10_06375, H9L10_13215, fabG.
- Hexanoyl-[acp] + Malonyl-[acyl-carrier protein] => 3-Oxooctanoyl-[acp]. Hexanoyl-[acp] + Malonyl-[acyl-carrier protein] <=> 3-Oxooctanoyl-[acp] + CO2 + Acyl-carrier protein (R04957, EC 2.3.1.179). Catalysed by 3-oxoacyl-[acyl-carrier-protein] synthase II: fabF.
- 3-Oxooctanoyl-[acp] <=> (3R)-3-Hydroxyoctanoyl-[acyl-carrier protein]. (3R)-3-Hydroxyoctanoyl-[acyl-carrier protein] + NADP+ <=> 3-Oxooctanoyl-[acp] + NADPH + H+ (R04536, EC 1.1.1.100). Catalysed by 3-oxoacyl-[acyl-carrier protein] reductase: H9L10_05675, H9L10_06375, H9L10_13215, fabG.
- Octanoyl-[acp] + Malonyl-[acyl-carrier protein] => 3-Oxodecanoyl-[acp]. Octanoyl-[acp] + Malonyl-[acyl-carrier protein] <=> 3-Oxodecanoyl-[acp] + CO2 + Acyl-carrier protein (R04960, EC 2.3.1.179). Catalysed by 3-oxoacyl-[acyl-carrier-protein] synthase II: fabF.
- 3-Oxodecanoyl-[acp] <=> (3R)-3-Hydroxydecanoyl-[acyl-carrier protein]. (3R)-3-Hydroxydecanoyl-[acyl-carrier protein] + NADP+ <=> 3-Oxodecanoyl-[acp] + NADPH (R04534, EC 1.1.1.100). Catalysed by 3-oxoacyl-[acyl-carrier protein] reductase: H9L10_05675, H9L10_06375, H9L10_13215, fabG.
- Decanoyl-[acp] + Malonyl-[acyl-carrier protein] => 3-Oxododecanoyl-[acp]. Decanoyl-[acp] + Malonyl-[acyl-carrier protein] <=> 3-Oxododecanoyl-[acp] + CO2 + Acyl-carrier protein (R04963, EC 2.3.1.179). Catalysed by 3-oxoacyl-[acyl-carrier-protein] synthase II: fabF.
- 3-Oxododecanoyl-[acp] <=> (3R)-3-Hydroxydodecanoyl-[acyl-carrier protein]. (3R)-3-Hydroxydodecanoyl-[acyl-carrier protein] + NADP+ <=> 3-Oxododecanoyl-[acp] + NADPH + H+ (R04964, EC 1.1.1.100). Catalysed by 3-oxoacyl-[acyl-carrier protein] reductase: H9L10_05675, H9L10_06375, H9L10_13215, fabG.
- Dodecanoyl-[acyl-carrier protein] + Malonyl-[acyl-carrier protein] => 3-Oxotetradecanoyl-[acp]. Dodecanoyl-[acyl-carrier protein] + Malonyl-[acyl-carrier protein] <=> 3-Oxotetradecanoyl-[acp] + CO2 + Acyl-carrier protein (R04726, EC 2.3.1.179). Catalysed by 3-oxoacyl-[acyl-carrier-protein] synthase II: fabF.
- 3-Oxotetradecanoyl-[acp] <=> (3R)-3-Hydroxytetradecanoyl-[acyl-carrier protein]. (3R)-3-Hydroxytetradecanoyl-[acyl-carrier protein] + NADP+ <=> 3-Oxotetradecanoyl-[acp] + NADPH + H+ (R04566, EC 1.1.1.100). Catalysed by 3-oxoacyl-[acyl-carrier protein] reductase: H9L10_05675, H9L10_06375, H9L10_13215, fabG.
- Tetradecanoyl-[acp] + Malonyl-[acyl-carrier protein] => 3-Oxohexadecanoyl-[acp]. Tetradecanoyl-[acp] + Malonyl-[acyl-carrier protein] <=> 3-Oxohexadecanoyl-[acp] + CO2 + Acyl-carrier protein (R04968, EC 2.3.1.179). Catalysed by 3-oxoacyl-[acyl-carrier-protein] synthase II: fabF.
- 3-Oxohexadecanoyl-[acp] <=> (3R)-3-Hydroxypalmitoyl-[acyl-carrier protein]. (3R)-3-Hydroxypalmitoyl-[acyl-carrier protein] + NADP+ <=> 3-Oxohexadecanoyl-[acp] + NADPH + H+ (R04543, EC 1.1.1.100). Catalysed by 3-oxoacyl-[acyl-carrier protein] reductase: H9L10_05675, H9L10_06375, H9L10_13215, fabG.
- Hexadecanoic acid => Palmitoyl-CoA. ATP + Hexadecanoic acid + CoA <=> AMP + Palmitoyl-CoA + Diphosphate (R01280, EC 6.2.1.3). Catalysed by long-chain-fatty-acid---CoA ligase: H9L10_06880, H9L10_07745, H9L10_08445.
- Acyl-[acyl-carrier protein] + Malonyl-[acyl-carrier protein] => 3-Oxoacyl-[acyl-carrier protein]. Acyl-[acyl-carrier protein] + Malonyl-[acyl-carrier protein] <=> 3-Oxoacyl-[acyl-carrier protein] + CO2 + Acyl-carrier protein (R02768, EC 2.3.1.179). Catalysed by 3-oxoacyl-[acyl-carrier-protein] synthase II: fabF.
- 3-Oxoacyl-[acyl-carrier protein] <=> (3R)-3-Hydroxyacyl-[acyl-carrier protein]. (3R)-3-Hydroxyacyl-[acyl-carrier protein] + NADP+ <=> 3-Oxoacyl-[acyl-carrier protein] + NADPH + H+ (R02767, EC 1.1.1.100). Catalysed by 3-oxoacyl-[acyl-carrier protein] reductase: H9L10_05675, H9L10_06375, H9L10_13215, fabG.
- Hexadecanoyl-[acp] + Malonyl-[acyl-carrier protein] => 3-Oxostearoyl-[acp]. Hexadecanoyl-[acp] + Malonyl-[acyl-carrier protein] <=> 3-Oxostearoyl-[acp] + Acyl-carrier protein + CO2 (R07762, EC 2.3.1.179). Catalysed by 3-oxoacyl-[acyl-carrier-protein] synthase II: fabF.
- 3-Oxostearoyl-[acp] <=> (3R)-3-Hydroxyoctadecanoyl-[acyl-carrier protein]. 3-Oxostearoyl-[acp] + NADPH + H+ <=> (3R)-3-Hydroxyoctadecanoyl-[acyl-carrier protein] + NADP+ (R07763, EC 1.1.1.100). Catalysed by 3-oxoacyl-[acyl-carrier protein] reductase: H9L10_05675, H9L10_06375, H9L10_13215, fabG.
- Long-chain fatty acid => Long-chain acyl-CoA. ATP + Long-chain fatty acid + CoA <=> AMP + Diphosphate + Long-chain acyl-CoA (R00390, EC 6.2.1.3). Catalysed by long-chain-fatty-acid---CoA ligase: H9L10_06880, H9L10_07745, H9L10_08445.

Other genes on the map
- H9L10_04605: acyl carrier protein [K02078]

Modules complete in this genome
- beta-Oxidation, acyl-CoA synthesis (M00086)
